Transport in Gracilibacillus halophilus YIM C55 5
Subsystem of EMBL GEMs Gracilibacillus halophilus YIM C55 5, a genome-scale metabolic model of Gracilibacillus halophilus YIM C55 5. It holds 75 reactions and 75 genes.
The model file names no subsystems; reactions are grouped by the subsystem or pathway that their identifiers have in BiGG, VMH, KEGG or MetaCyc, so a group may be only a fragment of its pathway.

reaction | equation | compartment | EC | gene rule | PMID
2  hydroxymethyl phenol transport inout via proton symport | H+ [extracellular space] + 2 Hydroxymethyl phenol [extracellular space] <-> H+ [cytosol] + 2 Hydroxymethyl phenol [cytosol] | several | - | - | -
2 Phosphoglycolate transport inout via proton symport | H+ [extracellular space] + 2-Phosphoglycolate [extracellular space] <-> 2-Phosphoglycolate [cytosol] + H+ [cytosol] | several | - | - | -
5 Methylthio D ribose transport inout via proton symport | 5-Methylthio-D-ribose [extracellular space] + H+ [extracellular space] <-> 5-Methylthio-D-ribose [cytosol] + H+ [cytosol] | several | - | - | -
L arabinitol transport via passive diffusion | L Arabinitol [extracellular space] <-> L Arabinitol [cytosol] | several | - | - | -
Adenosine transport in via proton symport | Adenosine [extracellular space] + H+ [extracellular space] -> Adenosine [cytosol] + H+ [cytosol] | several | - | WP_003472024.1 | -
Agmatine/putrescine antiporter (periplasm) | Putrescine [cytosol] + Agmatine [periplasm] <-> Agmatine [cytosol] + Putrescine [periplasm] | several | - | - | -
L-arabinose transport via ABC system | ATP [cytosol] + H2O [cytosol] + L-Arabinose [extracellular space] -> ADP [cytosol] + L-Arabinose [cytosol] + H+ [cytosol] + Phosphate [cytosol] | several | 3.6.3.17 | WP_083875565.1 or (WP_003469892.1 and WP_003469894.1 and WP_003469899.1) | -
L-arabinose transport via proton symport | L-Arabinose [extracellular space] + H+ [extracellular space] <-> L-Arabinose [cytosol] + H+ [cytosol] | several | - | WP_003463798.1 | -
Arbutin transport via PEPPyr PTS | Phosphoenolpyruvate [cytosol] + Arbutin [extracellular space] -> Arbutin 6-phosphate [cytosol] + Pyruvate [cytosol] | several | - | - | -
R R  butanediol transport | R R 2 3 Butanediol [cytosol] <-> R R 2 3 Butanediol [extracellular space] | several | - | - | -
Cadmium transport out via ABC system | ATP [cytosol] + Cadmium [cytosol] + H2O [cytosol] -> ADP [cytosol] + H+ [cytosol] + Phosphate [cytosol] + Cadmium [extracellular space] | several | 3.6.3.46 | WP_003464030.1 | -
Cadminum transport out via antiport | Cadmium [cytosol] + H+ [extracellular space] + Potassium [extracellular space] -> H+ [cytosol] + Potassium [cytosol] + Cadmium [extracellular space] | several | - | WP_003474018.1 | -
Oligo-cellulose (6) transport via ABC system | ATP [cytosol] + H2O [cytosol] + Cellulose (n=6 repeating units) [extracellular space] -> ADP [cytosol] + H+ [cytosol] + Phosphate [cytosol] + Cellulose (n=6 repeating units) [cytosol] | several | - | - | -
Choline transport via ABC system | ATP [cytosol] + H2O [cytosol] + Choline [extracellular space] -> ADP [cytosol] + Choline [cytosol] + H+ [cytosol] + Phosphate [cytosol] | several | - | WP_003468492.1 and WP_003473535.1 and WP_003473537.1 and WP_003473538.1 | -
Choline sulfate transport in via ABC system | ATP [cytosol] + H2O [cytosol] + Choline sulfate [extracellular space] -> ADP [cytosol] + H+ [cytosol] + Phosphate [cytosol] + Choline sulfate [cytosol] | several | - | - | -
Copper export via ATPase | ATP [cytosol] + Cu2+ [cytosol] + H2O [cytosol] -> ADP [cytosol] + H+ [cytosol] + Phosphate [cytosol] + Cu2+ [extracellular space] | several | 3.6.3.4 | WP_003463860.1 or WP_003463864.1 | -
Cys Gly transport in via symport | Cys-Gly [extracellular space] + H+ [extracellular space] -> Cys-Gly [cytosol] + H+ [cytosol] | several | - | - | -
Cytidine transport in via proton symport | Cytidine [extracellular space] + H+ [extracellular space] -> Cytidine [cytosol] + H+ [cytosol] | several | - | WP_003472024.1 | -
Diacetyl transport out via proton antiport | H+ [extracellular space] + Diacetyl [cytosol] -> H+ [cytosol] + Diacetyl [extracellular space] | several | - | - | -
Dodecanoate transport via proton symport | Dodecanoate (n-C12:0) [periplasm] + H+ [periplasm] -> Dodecanoate (n-C12:0) [cytosol] + H+ [cytosol] | several | - | - | -
Dextrin transport in via proton symport | H+ [extracellular space] + Dextrin [extracellular space] -> H+ [cytosol] + Dextrin [cytosol] | several | - | - | -
Ethanolamine transport inout via proton symport | Ethanolamine [extracellular space] + H+ [extracellular space] -> Ethanolamine [cytosol] + H+ [cytosol] | several | - | WP_003468496.1 | -
Iron (II) transport via ABC system | ATP [cytosol] + H2O [cytosol] + Fe2+ [extracellular space] -> ADP [cytosol] + Fe2+ [cytosol] + H+ [cytosol] + Phosphate [cytosol] | several | - | WP_003464271.1 or WP_003473160.1 or (WP_003463354.1 and WP_003463355.1 and WP_003463357.1) | -
D-fructose transport via PEP:Pyr PTS | Phosphoenolpyruvate [cytosol] + D-Fructose [extracellular space] -> D-Fructose 1-phosphate [cytosol] + Pyruvate [cytosol] | several | - | WP_003463407.1 | -
D galactose transport in via proton symport | D-Galactose [extracellular space] + H+ [extracellular space] -> D-Galactose [cytosol] + H+ [cytosol] | several | - | WP_003463798.1 | -
D gluconate transport via proton symport | H+ [extracellular space] + D Gluconate [extracellular space] -> H+ [cytosol] + D Gluconate [cytosol] | several | - | - | -
L-glutamine transport via ABC system | ATP [cytosol] + H2O [cytosol] + L-Glutamine [extracellular space] -> ADP [cytosol] + L-Glutamine [cytosol] + H+ [cytosol] + Phosphate [cytosol] | several | 3.6.3.21 | WP_003469965.1 and WP_003469976.1 and WP_003469977.1 | -
Glucan transport via ATP transporter | ATP [cytosol] + H2O [cytosol] + Beta-1,3/1,4-glucan (Barley, n=6, Glc beta1->3,4 Glc) [extracellular space] -> ADP [cytosol] + H+ [cytosol] + Phosphate [cytosol] + Beta-1,3/1,4-glucan (Barley, n=6, Glc beta1->3,4 Glc) [cytosol] | several | - | - | -
Glucan transport via ATP transporter | ATP [cytosol] + H2O [cytosol] + Beta-1,3/1,4-glucan (Barley, n=4, Glc beta1->3,4 Glc) [extracellular space] -> ADP [cytosol] + H+ [cytosol] + Phosphate [cytosol] + Beta-1,3/1,4-glucan (Barley, n=4, Glc beta1->3,4 Glc) [cytosol] | several | - | - | -
Glycine betaine transport via ABC system | ATP [cytosol] + H2O [cytosol] + Glycine betaine [extracellular space] -> ADP [cytosol] + Glycine betaine [cytosol] + H+ [cytosol] + Phosphate [cytosol] | several | - | WP_003468492.1 and WP_003473535.1 and WP_003473537.1 and WP_003473538.1 | -
Glycine betaine transport via proton symport, reversible | Glycine betaine [extracellular space] + H+ [extracellular space] <-> Glycine betaine [cytosol] + H+ [cytosol] | several | - | WP_083875600.1 | -
Sn-Glycerol 3-phosphate transport via ABC system | ATP [cytosol] + H2O [cytosol] + Glycerol 3-phosphate [extracellular space] -> ADP [cytosol] + Glycerol 3-phosphate [cytosol] + H+ [cytosol] + Phosphate [cytosol] | several | 3.6.3.20 | WP_003467093.1 and WP_003467099.1 and WP_003472828.1 | -
Hexadecanoate transport via proton symport | H+ [periplasm] + Hexadecanoate (n-C16:0) [periplasm] -> H+ [cytosol] + Hexadecanoate (n-C16:0) [cytosol] | several | - | WP_003474813.1 | -
Hexanesulfonate transport via ABC system | ATP [cytosol] + H2O [cytosol] + Hexanesulfonate [extracellular space] -> ADP [cytosol] + H+ [cytosol] + Phosphate [cytosol] + Hexanesulfonate [cytosol] | several | - | - | -
Hydroquinone transport inout via proton symport | H+ [extracellular space] + Hydroquinone [extracellular space] <-> H+ [cytosol] + Hydroquinone [cytosol] | several | - | - | -
Potassium transport via uniport (facilitated diffusion) | Potassium [extracellular space] -> Potassium [cytosol] | several | - | WP_003467014.1 | -
Lactose transport via PEP:Pyr PTS | Phosphoenolpyruvate [cytosol] + Lactose [extracellular space] -> Pyruvate [cytosol] + Lactose-6-phosphate [cytosol] | several | - | - | -
Lactose transport via ABC system (import) | ATP [cytosol] + H2O [cytosol] + Lactose [extracellular space] -> ADP [cytosol] + H+ [cytosol] + Lactose [cytosol] + Phosphate [cytosol] | several | - | (WP_003464445.1 and WP_003470389.1 and WP_003471948.1) or (WP_003468517.1 and WP_003468518.1 and WP_003468519.1) | -
Laminoribiose transport via ABC-transporter | ATP [cytosol] + H2O [cytosol] + Laminaribiose [extracellular space] -> ADP [cytosol] + H+ [cytosol] + Phosphate [cytosol] + Laminaribiose [cytosol] | several | - | - | -
L lysine transport out via proton antiport reversible | L-Lysine [cytosol] + H+ [extracellular space] -> H+ [cytosol] + L-Lysine [extracellular space] | several | - | WP_003473543.1 | -
Malate HNa lactate antiporter | L-Lactate [cytosol] + Sodium [cytosol] + 2 H+ [extracellular space] + L-Malate [extracellular space] -> 2 H+ [cytosol] + L-Malate [cytosol] + L-Lactate [extracellular space] + Sodium [extracellular space] | several | - | WP_003471450.1 | -
Maltose transport via ABC system | ATP [cytosol] + H2O [cytosol] + Maltose [extracellular space] -> ADP [cytosol] + H+ [cytosol] + Maltose [cytosol] + Phosphate [cytosol] | several | 3.6.3.19 | WP_003465018.1 and WP_003465020.1 and WP_003465023.1 | -
MALTHPabc | ATP [cytosol] + H2O [cytosol] + Maltoheptaose [extracellular space] -> ADP [cytosol] + H+ [cytosol] + Maltoheptaose [cytosol] + Phosphate [cytosol] | several | - | - | -
L-methionine transport via ABC system | ATP [cytosol] + H2O [cytosol] + L-Methionine [extracellular space] -> ADP [cytosol] + H+ [cytosol] + L-Methionine [cytosol] + Phosphate [cytosol] | several | - | (WP_003463138.1 and WP_003463142.1 and WP_040512529.1) or (WP_003472642.1 and WP_003472645.1 and WP_003472651.1) | -
L methionine S oxide transport via ABC system | ATP [cytosol] + H2O [cytosol] + L Methionine S oxide [extracellular space] -> ADP [cytosol] + H+ [cytosol] + Phosphate [cytosol] + L Methionine S oxide [cytosol] | several | - | WP_003472642.1 and WP_003472645.1 and WP_003472651.1 | -
Magnesium transport in/out via permease (no H+) | Magnesium [extracellular space] -> Magnesium [cytosol] | several | - | WP_003473301.1 | -
Manganese transport via ABC system | ATP [cytosol] + H2O [cytosol] + Mn2+ [extracellular space] -> ADP [cytosol] + H+ [cytosol] + Mn2+ [cytosol] + Phosphate [cytosol] | several | 3.6.3.35 | WP_003468280.1 or (WP_003468275.1 and WP_003468276.1) | -
Sodium proton antiporter (H:NA is 2) | Sodium [cytosol] + 2 H+ [extracellular space] -> 2 H+ [cytosol] + Sodium [extracellular space] | several | - | WP_003464012.1 | -
Ammonia ireversible transport (periplasm) | H+ [periplasm] + Ammonium [periplasm] -> H+ [cytosol] + Ammonium [cytosol] | several | - | WP_003471141.1 | -
Nickel transport via ABC system | ATP [cytosol] + H2O [cytosol] + Nickel [extracellular space] -> ADP [cytosol] + H+ [cytosol] + Nickel [cytosol] + Phosphate [cytosol] | several | 3.6.3.24 | - | -
Nitrite transport out via proton antiport | Nitrite [cytosol] + H+ [extracellular space] -> H+ [cytosol] + Nitrite [extracellular space] | several | - | WP_003467107.1 | -
Nitrate transport in via nitrite antiport | Nitrite [cytosol] + Nitrate [extracellular space] -> Nitrate [cytosol] + Nitrite [extracellular space] | several | - | WP_003467107.1 | -
O-antigen unit (O5) translocase | H+ [periplasm] + Undecaprenyl diphosphate galactose-rhamnose-mannose-abequose-acetyl [cytosol] -> H+ [cytosol] + Undecaprenyl diphosphate galactose-rhamnose-mannose-abequose-acetyl [periplasm] | several | - | - | -
O-antigen unit (O5) translocase | Undecaprenyl diphosphate galactose-rhamnose-mannose-abequose-acetyl [periplasm] -> Undecaprenyl diphosphate galactose-rhamnose-mannose-abequose-acetyl [extracellular space] | several | - | - | -
Phosphate transport via ABC system | ATP [cytosol] + H2O [cytosol] + Phosphate [extracellular space] -> ADP [cytosol] + H+ [cytosol] + 2 Phosphate [cytosol] | several | 3.6.3.27 | WP_003466490.1 or (WP_003466490.1 and WP_003466492.1 and WP_003466496.1 and WP_052000933.1) | -
Phosphate transport in/out via three Na+ symporter | 3 Sodium [extracellular space] + Phosphate [extracellular space] -> 3 Sodium [cytosol] + Phosphate [cytosol] | several | - | WP_003466502.1 | -
L-proline transport via ABC system | ATP [cytosol] + H2O [cytosol] + L-Proline [extracellular space] -> ADP [cytosol] + H+ [cytosol] + Phosphate [cytosol] + L-Proline [cytosol] | several | - | WP_003468492.1 and WP_003473535.1 and WP_003473537.1 and WP_003473538.1 | -
Raffinose transport in via proton symport | H+ [extracellular space] + Raffinose [extracellular space] -> H+ [cytosol] + Raffinose [cytosol] | several | - | - | -
L-rhamnose transport (ATP-dependent) | ATP [cytosol] + H2O [cytosol] + L-Rhamnose [extracellular space] -> ADP [cytosol] + H+ [cytosol] + Phosphate [cytosol] + L-Rhamnose [cytosol] | several | - | WP_003468242.1 and WP_003468246.1 and WP_003468258.1 and WP_003468259.1 and WP_083875556.1 | -
Salicin transport via PEP:Pyr PTS | Phosphoenolpyruvate [cytosol] + Salicin [extracellular space] -> Pyruvate [cytosol] + Salicin 6-phosphate [cytosol] | several | - | - | -
SKMt2 | H+ [extracellular space] + Shikimate [extracellular space] <-> H+ [cytosol] + Shikimate [cytosol] | several | - | WP_003473740.1 | -
Sulfur diffusion | Sulfur [extracellular space] <-> Sulfur [cytosol] | several | - | none (spontaneous) | -
Thymidine transport in via proton symport | H+ [extracellular space] + Thymidine [extracellular space] -> H+ [cytosol] + Thymidine [cytosol] | several | - | WP_003472024.1 | -
Thymine transport inout via proton symport | H+ [extracellular space] + Thymine [extracellular space] <-> H+ [cytosol] + Thymine [cytosol] | several | - | - | -
Uracil transport in via proton symport | H+ [extracellular space] + Uracil [extracellular space] -> H+ [cytosol] + Uracil [cytosol] | several | - | WP_003463106.1 | -
Xanthine transport in via proton symport | H+ [extracellular space] + Xanthine [extracellular space] -> H+ [cytosol] + Xanthine [cytosol] | several | - | WP_003471983.1 | -
Xylotriose ABC transport | ATP [cytosol] + H2O [cytosol] + Xylotriose [extracellular space] -> ADP [cytosol] + H+ [cytosol] + Phosphate [cytosol] + Xylotriose [cytosol] | several | - | - | -
D-xylose transport via ABC system | ATP [cytosol] + H2O [cytosol] + D-Xylose [extracellular space] -> ADP [cytosol] + H+ [cytosol] + Phosphate [cytosol] + D-Xylose [cytosol] | several | - | (WP_003463745.1 and WP_003463746.1 and WP_003473397.1) or (WP_003468242.1 and WP_003468246.1 and WP_003468258.1 and WP_003468259.1 and WP_083875556.1) | -
Oligo-xylan ABC transport | ATP [cytosol] + H2O [cytosol] + Xylan (4 backbone units, 1 glcur side chain) [extracellular space] -> ADP [cytosol] + H+ [cytosol] + Phosphate [cytosol] + Xylan (4 backbone units, 1 glcur side chain) [cytosol] | several | - | WP_003468242.1 and WP_003468246.1 and WP_003468258.1 and WP_003468259.1 and WP_083875556.1 | -
Xylobiose ABC transport | ATP [cytosol] + H2O [cytosol] + Xylobiose [extracellular space] -> ADP [cytosol] + H+ [cytosol] + Phosphate [cytosol] + Xylobiose [cytosol] | several | - | - | -
D-xylose transport in via proton symport | H+ [extracellular space] + D-Xylose [extracellular space] -> H+ [cytosol] + D-Xylose [cytosol] | several | - | WP_003463798.1 or WP_003473740.1 | -
Cobalt transport via ABC system | ATP [cytosol] + H2O [cytosol] + Co2+ [extracellular space] -> ADP [cytosol] + Co2+ [cytosol] + H+ [cytosol] + Phosphate [cytosol] | several | - | (WP_003466019.1 and WP_003466022.1) or (WP_003464681.1 and WP_003464684.1 and WP_003464686.1) | -
Cobalt (Co+2) transport via diffusion (extracellular to cytoplasm) | Co2+ [cytosol] <-> Co2+ [extracellular space] | several | - | - | -
Zinc transport out via antiport | Zinc [cytosol] + H+ [extracellular space] + Potassium [extracellular space] -> H+ [cytosol] + Potassium [cytosol] + Zinc [extracellular space] | several | - | WP_003474018.1 | -
Zinc transport via ABC system | ATP [cytosol] + H2O [cytosol] + Zinc [extracellular space] -> ADP [cytosol] + H+ [cytosol] + Phosphate [cytosol] + Zinc [cytosol] | several | 3.6.3.5 | WP_003468280.1 or (WP_003468275.1 and WP_003468276.1) | -

Genes: WP_003472024.1, WP_083875565.1, WP_003469892.1, WP_003469894.1, WP_003469899.1, WP_003463798.1, WP_003464030.1, WP_003474018.1, WP_003468492.1, WP_003473535.1, WP_003473537.1, WP_003473538.1, WP_003466019.1, WP_003466022.1, WP_003464681.1, WP_003464684.1, WP_003464686.1, WP_003463860.1, WP_003463864.1, WP_003468496.1, WP_003464271.1, WP_003473160.1, WP_003463354.1, WP_003463355.1, WP_003463357.1, WP_003463407.1, WP_003469965.1, WP_003469976.1, WP_003469977.1, WP_083875600.1, WP_003467093.1, WP_003467099.1, WP_003472828.1, WP_003474813.1, WP_003467014.1, WP_003464445.1, WP_003470389.1, WP_003471948.1, WP_003468517.1, WP_003468518.1, WP_003468519.1, WP_003473543.1, WP_003471450.1, WP_003465018.1, WP_003465020.1, WP_003465023.1, WP_003463138.1, WP_003463142.1, WP_040512529.1, WP_003472642.1, WP_003472645.1, WP_003472651.1, WP_003473301.1, WP_003468280.1, WP_003468275.1, WP_003468276.1, WP_003464012.1, WP_003471141.1, WP_003467107.1, WP_003466490.1, WP_003466492.1, WP_003466496.1, WP_052000933.1, WP_003466502.1, WP_003468242.1, WP_003468246.1, WP_003468258.1, WP_003468259.1, WP_083875556.1, WP_003473740.1, WP_003463106.1, WP_003471983.1, WP_003463745.1, WP_003463746.1, WP_003473397.1